Pathway: Monobactam biosynthesis - Agrobacterium arsenijevicii
KEGG pathway aars00261
Organism: Agrobacterium arsenijevicii (Prokaryotes > Bacteria > Alphaproteobacteria > Agrobacterium)
The steps and any description are KEGG's general ones. This genome's genes are matched to them by orthology.
Only part of this genome's gene assignments is listed here.
Class: Metabolism > Biosynthesis of other secondary metabolites

[Reactions]
* Sulfate => Adenylyl sulfate. ATP + Sulfate <=> Diphosphate + Adenylyl sulfate (R00529, EC 2.7.7.4). Catalysed by sulfate adenylyltransferase subunit 1: cysN (AB1J11_002265); sulfate adenylyltransferase subunit 2: cysD (AB1J11_002270).
* (2S,4S)-4-Hydroxy-2,3,4,5-tetrahydrodipicolinate => 2,3,4,5-Tetrahydrodipicolinate. 2,3,4,5-Tetrahydrodipicolinate + NAD+ + H2O <=> (2S,4S)-4-Hydroxy-2,3,4,5-tetrahydrodipicolinate + NADH + H+ (R04198, EC 1.17.1.8). Catalysed by 4-hydroxy-tetrahydrodipicolinate reductase: dapB (AB1J11_013470).
* (2S,4S)-4-Hydroxy-2,3,4,5-tetrahydrodipicolinate => 2,3,4,5-Tetrahydrodipicolinate. 2,3,4,5-Tetrahydrodipicolinate + NADP+ + H2O <=> (2S,4S)-4-Hydroxy-2,3,4,5-tetrahydrodipicolinate + NADPH + H+ (R04199, EC 1.17.1.8). Catalysed by 4-hydroxy-tetrahydrodipicolinate reductase: dapB.
